Organism: Beta vulgaris
Source: MapMan bin assignment (PLAZA 5.0)

Genes assigned to this bin (1):
- EL10As5g23605

MapMan bin: Chromatin organisation > post-translational histone modification > histone acetylation > NuA4 histone acetyltransferase complex > module shared with NuA4/SWR1 complexes > recruitment factor component SWC4
Identifier: 12.3.1.1.5.3
Parent bin: Chromatin organisation > post-translational histone modification > histone acetylation > NuA4 histone acetyltransferase complex > module shared with NuA4/SWR1 complexes
